AMP biosynthesis via de novo pathway in Geodermatophilus ruber

Class: Purine metabolism. Proteins placed by automatic annotation (unreviewed entries).

Sub-pathway: AMP from IMP
Step 1 of 2: adenylosuccinate synthase (EC 6.3.4.4). Genes: purA (SAMN04488085_101347, A0A1I3Z5Z4)
  IMP + L-aspartate + GTP = N(6)-(1,2-dicarboxyethyl)-AMP + GDP + phosphate + 2 H(+) [RHEA:15753]
Step 2 of 2: adenylosuccinate lyase (EC 4.3.2.2). Genes: SAMN04488085_101342 (A0A1I3Z4E0)
  N(6)-(1,2-dicarboxyethyl)-AMP = fumarate + AMP [RHEA:16853]
  (2S)-2-[5-amino-1-(5-phospho-beta-D-ribosyl)imidazole-4-carboxamido]succinate = 5-amino-1-(5-phospho-beta-D-ribosyl)imidazole-4-carboxamide + fumarate [RHEA:23920]
